Pathway: Protein processing in endoplasmic reticulum - Hippoglossus hippoglossus (Atlantic halibut)
KEGG pathway hhip04141
Organism: Hippoglossus hippoglossus (Atlantic halibut) (Eukaryotes > Animals > Fishes > other Teleostei)
Genes are placed on KEGG's reference pathway by orthology. The organism may not use every step.
Class: Genetic Information Processing > Folding, sorting and degradation

The endoplasmic reticulum (ER) is a subcellular organelle where proteins are folded with the help of lumenal chaperones. Newly synthesized peptides enter the ER via the sec61 pore and are glycosylated. Correctly folded proteins are packaged into transport vesicles that shuttle them to the Golgi complex. Misfolded proteins are retained within the ER lumen in complex with molecular chaperones. Proteins that are terminally misfolded bind to BiP and are directed toward degradation through the proteasome in a process called ER-associated degradation (ERAD). Accumulation of misfolded proteins in the ER causes ER stress and activates a signaling pathway called the unfolded protein response (UPR). In certain severe situations, however, the protective mechanisms activated by the UPR are not sufficient to restore normal ER function and cells die by apoptosis.

## Interactions and regulation (reference wiring, genes placed by orthology)
- sec13/sec31b/sec31a binds sec23a group (sec23a, sec23b, sec24d, sec24c, sec24b, sec24a, si:dkey-13n15.2) and sar1aa/sar1b/sar1ab.
- preb activates sar1aa/sar1b/sar1ab.
- ero1a/ero1b activates p4hb group (p4hb, pdia4, pdia6, txndc5).
- bcap31/117763557 [BCAP29] binds the complex of ssr1 group (ssr1, ssr2, ssr3, ssr4, 117761212 [SSR1]) + sec61b group (sec61b, sec61g, 117761372 [SEC61A], 117761469 [SEC61A]).
- svip inhibits ubxn4 group (ubxn4, ubxn1, ubxn2a, ubxn6, nsfl1c) and nploc4.
- svip binds vcp/zgc:136908.
- ubxn4 group binds vcp/zgc:136908.
- nploc4 binds vcp/zgc:136908 and ufd1l.
- eif2ak3 activates eif2s1b by phosphorylation.
- eif2ak3 activates nfe2l2a/nfe2.
- eif2s1b activates atf4a/atf4b.
- atf4a/atf4b activates ddit3.
- ddit3 inhibits bcl2b.
- nfe2l2a/nfe2 activates ddit3.
- wfs1a/117769530 [WFS1] inhibits atf6/atf6b.
- atf6/atf6b activates ddit3.
- 117766590 [ERN1]/117767372 [ERN1] activates traf2a/traf2b/117771259 [TRAF2] and xbp1.
- traf2a/traf2b/117771259 [TRAF2] activates map3k5/si:ch211-1i11.3.
- map3k5/si:ch211-1i11.3 activates map2k7.
- map2k7 activates mapk8b group (mapk8b, mapk9, mapk10, mapk8a).
- xbp1 activates ddit3.
- bcl2b inhibits zgc:153993/117766953 [BAX].
- zgc:153993/117766953 [BAX] activates capn2l group (capn2l, capn8, 117756127 [CAPN1], 117756184 [CAPN1], 117756185 [CAPN1], 117763874 [CAPN1], 117774803 [CAPN1], 117776079 [CAPN1], 117779098 [CAPN1], 117779099 [CAPN1], 117763923 [CAPN2], 117775632 [CAPN2], 117776037 [CAPN2], 117776080 [CAPN2]).

## Genes
- sec24d (117751779): protein transport protein Sec24D isoform X1 [K14007]
- ero1a (117751968): ERO1-like protein alpha [K10950; EC 1.8.4.-]
- plaa (117752243): phospholipase A-2-activating protein [K14018]
- ostc (117752270): oligosaccharyltransferase complex subunit ostc [K26501]
- mapk8b (117752542): mitogen-activated protein kinase 8 isoform X1 [K04440; EC 2.7.11.24]
- stub1 (117752599): E3 ubiquitin-protein ligase CHIP [K09561; EC 2.3.2.27]
- sec31b (117752862): protein transport protein Sec31A isoform X1 [K14005]
- dnajb12b (117752901): dnaJ homolog subfamily B member 12b [K09518]
- sar1aa (117752907): GTP-binding protein SAR1b [K07953; EC 3.6.5.-]
- nploc4 (117752992): nuclear protein localization protein 4 homolog [K14015]
- sec24c (117753016): protein transport protein Sec24C isoform X1 [K14007]
- dnaja2a (117753209): dnaJ homolog subfamily A member 2a [K09503]
- ube2d1b (117753256): ubiquitin-conjugating enzyme E2 D1b [K06689; EC 2.3.2.23]
- 117753552: cullin 1 [K03347]
- ssr1 (117753579): translocon-associated protein subunit alpha isoform X1 [K13249]
- pdia4 (117753795): protein disulfide-isomerase A4 [K09582; EC 5.3.4.1]
- txndc5 (117753892): thioredoxin domain-containing protein 5 [K13984; EC 5.3.4.1]
- sec61g (117753923): protein transport protein Sec61 subunit gamma [K07342]
- tram1 (117753974): translocating chain-associated membrane protein 1 [K14010]
- 117753995: E3 ubiquitin-protein ligase MARCH6 [K10661; EC 2.3.2.27]
- mbtps2 (117754199): membrane-bound transcription factor site-2 protease [K07765; EC 3.4.24.85]
- dnajc10 (117754432): dnaJ homolog subfamily C member 10 [K09530; EC 1.8.4.-]
- ube2g2 (117754484): ubiquitin-conjugating enzyme E2 G2 [K04555; EC 2.3.2.23]
- ubxn4 (117754557): UBX domain-containing protein 4 [K24348]
- dnajb2 (117754696): dnaJ homolog subfamily B member 2 isoform X1 [K09508]
- dnajb11 (117754769): dnaJ homolog subfamily B member 11 [K09517]
- man1a2 (117755227): mannosyl-oligosaccharide 1,2-alpha-mannosidase IB [K01230; EC 3.2.1.113]
- uggt2 (117755254): UDP-glucose:glycoprotein glucosyltransferase 2 isoform X1 [K11718; EC 2.4.1.-]
- dnajc3a (117755255): dnaJ homolog subfamily C member 3a isoform X1 [K09523]
- nfe2l2a (117755477): nuclear factor erythroid 2-related factor 2a [K05638]
- 117755702: DnaJ homolog subfamily C member 5 [K09525]
- atxn3 (117755714): ataxin-3 [K11863; EC 3.4.22.-]
- uggt1 (117755731): UDP-glucose:glycoprotein glucosyltransferase 1 isoform X1 [K11718; EC 2.4.1.-]
- sec23a (117755974): protein transport protein Sec23A isoform X1 [K14006]
- 117756127: calpain-1 catalytic subunit-like [K01367; EC 3.4.22.52]
- 117756184: calpain-1 catalytic subunit-like isoform X1 [K01367; EC 3.4.22.52]
- 117756185: calpain-1 catalytic subunit-like [K01367; EC 3.4.22.52]
- 117756336: ubiquitin-conjugating enzyme E2 D2-like isoform X1 [K06689; EC 2.3.2.23]
- hspa4l (117756367): heat shock 70 kDa protein 4L isoform X1 [K09485]
- eif2ak3 (117756372): eukaryotic translation initiation factor 2-alpha kinase 3 [K08860; EC 2.7.11.1]
- ckap4 (117757544): cytoskeleton-associated protein 4 isoform X1 [K13999]
- pdia6 (117757967): protein disulfide-isomerase A6 [K09584; EC 5.3.4.1]
- dnajc5ga (117758005): dnaJ (Hsp40) homolog, subfamily C, member 5 gamma a isoform X1 [K09525]
- man1a1 (117758059): mannosyl-oligosaccharide 1,2-alpha-mannosidase IA [K01230; EC 3.2.1.113]
- hsp90aa1.2 (117758073): heat shock protein 90, alpha (cytosolic), class A member 1, tandem duplicate 2 [K04079]
- hsp90aa1.1 (117758074): heat shock protein HSP 90-alpha 1 [K04079]
- ubxn2a (117758147): UBX domain-containing protein 2A [K24349]
- ube2j1 (117758196): ubiquitin-conjugating enzyme E2 J1 [K10578; EC 2.3.2.23]
- hsp90ab1 (117758216): heat shock protein HSP 90-beta [K04079]
- eif2s1b (117758218): eukaryotic translation initiation factor 2 subunit 1b [K03237]
- map3k5 (117758302): mitogen-activated protein kinase kinase kinase 5 isoform X1 [K04426; EC 2.7.11.25]
- 117758314: E3 ubiquitin-protein ligase AMFR-like isoform X1 [K10636; EC 2.3.2.36]
- sec63 (117758797): translocation protein SEC63 homolog [K09540]
- sel1l (117758855): protein sel-1 homolog 1 [K14026]
- 117759343: ubiquitin-conjugating enzyme E2-17 kDa-like [K06689; EC 2.3.2.23]
- atf4a (117759410): cyclic AMP-dependent transcription factor ATF-4 [K04374]
- zgc:153993 (117759448): apoptosis regulator BAX [K02159]
- selenos (117759527): selenoprotein S isoform X1 [K14025]
- edem3 (117759776): ER degradation-enhancing alpha-mannosidase-like protein 3 isoform X1 [K10086]
- atf6 (117760000): cyclic AMP-dependent transcription factor ATF-6 alpha isoform X1 [K09054]
- calr (117760739): calreticulin [K08057]
- rad23ab (117760767): RAD23 homolog A, nucleotide excision repair protein b isoform X1 [K10839]
- 117760769: calreticulin [K08057]
- ubxn6 (117760838): UBX domain-containing protein 6 [K14011]
- ddit3 (117760944): DNA damage-inducible transcript 3 protein isoform X1 [K04452]
- edem1 (117761017): ER degradation-enhancing alpha-mannosidase-like protein 1 [K10084]
- yod1 (117761104): LOW QUALITY PROTEIN: ubiquitin thioesterase OTU1 [K13719; EC 3.1.2.-]
- 117761212: translocon-associated protein subunit alpha [K13249]
- wfs1a (117761222): wolframin isoform X1 [K14020]
- os9 (117761298): protein OS-9 isoform X1 [K10088]
- rpn1 (117761362): dolichyl-diphosphooligosaccharide--protein glycosyltransferase subunit 1 [K12666]
- 117761372: protein transport protein SEC61 subunit alpha [K10956]
- 117761469: protein transport protein SEC61 subunit alpha [K10956]
- ube2j2 (117761565): ubiquitin-conjugating enzyme E2 J2 [K04554; EC 2.3.2.23]
- rpn2 (117761570): dolichyl-diphosphooligosaccharide--protein glycosyltransferase subunit 2 isoform X1 [K12667]
- fbxo2 (117761889): F-box only protein 2 [K10099]
- sec13 (117762220): protein SEC13 homolog [K14004]
- map2k7 (117762324): dual specificity mitogen-activated protein kinase kinase 7 isoform X1 [K04431; EC 2.7.12.2]
- svip (117762620): small VCP/p97-interacting protein isoform X1 [K14014]
- dnaja2b (117762701): dnaJ homolog subfamily A member 2b [K09503]
- tmem258 (117762904): transmembrane protein 258 [K26502]
- herpud1 (117762973): homocysteine-responsive endoplasmic reticulum-resident ubiquitin-like domain member 1 protein isoform X1 [K14027]
- mbtps1 (117762984): membrane-bound transcription factor site-1 protease [K08653; EC 3.4.21.112]
- 117763557: B-cell receptor-associated protein 29 [K28771]
- pdia3 (117763662): protein disulfide-isomerase A3 [K08056; EC 5.3.4.1]
- hsp90b1 (117763787): LOW QUALITY PROTEIN: endoplasmin [K09487]
- amfra (117763829): autocrine motility factor receptor a isoform X1 [K10636; EC 2.3.2.36]
- 117763874: calpain-1 catalytic subunit-like isoform X1 [K01367; EC 3.4.22.52]
- capn2l (117763891): calpain 2, (m/II) large subunit, like [K03853; EC 3.4.22.53]
- capn8 (117763907): calpain-8 [K03853; EC 3.4.22.53]
- 117763923: calpain-2 catalytic subunit-like isoform X1 [K03853; EC 3.4.22.53]
- ero1b (117764081): ERO1-like protein beta [K10976; EC 1.8.4.-]
- zgc:113278 (117764146): translocating chain-associated membrane protein 1-like 1 [K14010]
- 117764238: DnaJ homolog subfamily C member 5 [K09525]
- bcap31 (117764311): B-cell receptor-associated protein 31 [K14009]
- nfe2 (117764324): transcription factor NF-E2 45 kDa subunit [K05638]
- 117764428: F-box protein 6 [K10100]
- ube4b (117764574): ubiquitin conjugation factor E4 B isoform X1 [K10597; EC 2.3.2.27]
- ddost (117764760): dolichyl-diphosphooligosaccharide--protein glycosyltransferase 48 kDa subunit [K12670]
- ssr4 (117764777): translocon-associated protein subunit delta [K04571]
- dnajc5aa (117764952): dnaJ (Hsp40) homolog, subfamily C, member 5aa [K09525]
- nsfl1c (117765067): NSFL1 cofactor p47 [K14012]
- tusc3 (117765069): tumor suppressor candidate 3 [K19478]
- edem2 (117765258): ER degradation-enhancing alpha-mannosidase-like protein 2 isoform X1 [K10085]
- 117765414: heat shock 70 kDa protein [K03283]
- 117765415: heat shock 70 kDa protein-like [K03283]
- sec23b (117765644): protein transport protein Sec23B [K14006]
- dnajb1a (117765697): dnaJ homolog subfamily B member 1a isoform X1 [K09507]
- 117765997: E3 ubiquitin-protein ligase CHIP-like [K09561; EC 2.3.2.27]
- rbx1 (117766292): E3 ubiquitin-protein ligase RBX1 [K03868; EC 2.3.2.32]
- mogs (117766362): mannosyl-oligosaccharide glucosidase [K01228; EC 3.2.1.106]
- atf4b (117766567): activating transcription factor 4b [K04374]
- 117766590: serine/threonine-protein kinase/endoribonuclease IRE1-like isoform X1 [K08852; EC 2.7.11.1, 3.1.26.-]
- rad23aa (117766633): RAD23 homolog A, nucleotide excision repair protein a [K10839]
- hspbp1 (117766753): hsp70-binding protein 1 [K09562]
- dnaja1 (117766791): dnaJ homolog subfamily A member 1 [K09502]
- 117766953: apoptosis regulator BAX [K02159]
- prkcsh (117766958): glucosidase 2 subunit beta [K08288]
- vcp (117767233): transitional endoplasmic reticulum ATPase [K13525]
- 117767372: LOW QUALITY PROTEIN: serine/threonine-protein kinase/endoribonuclease IRE1-like [K08852; EC 2.7.11.1, 3.1.26.-]
- xbp1 (117767786): LOW QUALITY PROTEIN: X-box-binding protein 1 [K09027]
- man1b1b (117767827): mannosidase, alpha, class 1B, member 1b isoform X1 [K23741; EC 3.2.1.209]
- traf2a (117767837): TNF receptor-associated factor 2 isoform X1 [K03173; EC 2.3.2.27]
- p4hb (117768006): protein disulfide-isomerase [K09580; EC 5.3.4.1]
- 117768123: ubiquilin [K04523]
- 117768200: ubiquitin-conjugating enzyme E2 G1-like [K10575; EC 2.3.2.23]
- ufd1l (117768320): ubiquitin recognition factor in ER-associated degradation protein 1 [K14016]
- ube2d4 (117768331): ubiquitin-conjugating enzyme E2 D4 [K06689; EC 2.3.2.23]
- derl3 (117768480): derlin-3 [K13989]
- si:dkey-13n15.2 (117768512): protein transport protein Sec24C [K14007]
- zgc:136908 (117768646): transitional endoplasmic reticulum ATPase isoform X1 [K13525]
- dnajb1b (117769022): dnaJ homolog subfamily B member 1b [K09507]
- syvn1 (117769095): E3 ubiquitin-protein ligase synoviolin [K10601; EC 2.3.2.27]
- ganab (117769162): neutral alpha-glucosidase AB isoform X1 [K05546; EC 3.2.1.207]
- 117769194: ubiquitin-conjugating enzyme E2 D2-like isoform X1 [K06689; EC 2.3.2.23]
- ubxn1 (117769197): UBX domain-containing protein 1 [K24348]
- mapk9 (117769257): mitogen-activated protein kinase 9 [K04440; EC 2.7.11.24]
- ube2d2 (117769325): ubiquitin-conjugating enzyme E2 D2 [K06689; EC 2.3.2.23]
- lman2 (117769474): vesicular integral-membrane protein VIP36 isoform X1 [K10082]
- 117769530: wolfamin [K14020]
- sil1 (117769696): nucleotide exchange factor SIL1 [K14001]
- 117769703: dolichyl-diphosphooligosaccharide---protein glycosyltransferase subunit MAGT1/TUSC3 [K19478]
- canx (117769727): calnexin [K08054]
- sec24b (117769876): protein transport protein Sec24B isoform X1 [K14007]
- rnf5 (117770099): E3 ubiquitin-protein ligase RNF5 [K10666; EC 2.3.2.27]
- stt3b (117770112): dolichyl-diphosphooligosaccharide--protein glycosyltransferase subunit STT3B [K07151; EC 2.4.99.18]
- ngly1 (117770392): peptide-N(4)-(N-acetyl-beta- glucosaminyl)asparagine amidase [K01456; EC 3.5.1.52]
- 117770623: ubiquilin [K04523]
- atf6b (117770649): LOW QUALITY PROTEIN: cyclic AMP-dependent transcription factor ATF-6 beta [K09049]
- pdia8 (117770802): protein disulfide isomerase family A, member 8 [K08056; EC 5.3.4.1]
- ssr2 (117771140): translocon-associated protein subunit beta [K13250]
- traf2b (117771243): TNF receptor-associated factor 2 [K03173; EC 2.3.2.27]
- 117771259: TNF receptor-associated factor 2-like isoform X1 [K03173; EC 2.3.2.27]
- hspa5 (117771541): endoplasmic reticulum chaperone BiP [K09490; EC 5.6.1.10]
- sec31a (117771580): protein transport protein Sec31A isoform X1 [K14005]
- si:ch211-282j22.3 (117771596): ER degradation-enhancing alpha-mannosidase-like protein 3 [K10086]
- 117771648: ubiquitin-conjugating enzyme E2 G1-like [K10575; EC 2.3.2.23]
- 117771676: heat shock cognate 70 kDa protein-like [K03283]
- derl2 (117771942): derlin-2 isoform X1 [K13989]
- lman1 (117771995): protein ERGIC-53 [K10080]
- rad23b (117772012): UV excision repair protein RAD23 homolog B [K10839]
- rnf185 (117772179): E3 ubiquitin-protein ligase RNF185 isoform X1 [K10666; EC 2.3.2.27]
- mapk10 (117772227): mitogen-activated protein kinase 10 isoform X1 [K04440; EC 2.7.11.24]
- man1b1a (117772246): endoplasmic reticulum mannosyl-oligosaccharide 1,2-alpha-mannosidase isoform X1 [K23741; EC 3.2.1.209]
- cryaa (117772329): alpha-crystallin A chain [K09541]
- ssr3 (117772425): translocon-associated protein subunit gamma [K13251]
- ube2g1a (117774110): ubiquitin-conjugating enzyme E2 G1a [K10575; EC 2.3.2.23]
- 117774132: heat shock cognate 71 kDa protein [K03283]
- hyou1 (117774133): hypoxia up-regulated protein 1 isoform X1 [K09486]
- 117774134: heat shock cognate 71 kDa protein [K03283]
- skp1 (117774290): S-phase kinase-associated protein 1 [K03094]
- sec24a (117774453): protein transport protein Sec24A isoform X1 [K14007]
- sar1b (117774457): GTP-binding protein SAR1b [K07953; EC 3.6.5.-]
- 117774599: alpha-crystallin A chain-like [K09542]
- 117774803: calpain-1 catalytic subunit-like [K01367; EC 3.4.22.52]
- stt3a (117774959): dolichyl-diphosphooligosaccharide--protein glycosyltransferase subunit STT3A [K07151; EC 2.4.99.18]
- dnajb12a (117775066): dnaJ homolog subfamily B member 12a [K09518]
- rrbp1a (117775419): ribosome-binding protein 1a isoform X1 [K14000]
- bag2 (117775447): BAG family molecular chaperone regulator 2 [K09556]
- erlec1 (117775533): endoplasmic reticulum lectin 1 [K14008]
- 117775547: ubiquitin-conjugating enzyme E2 D4-like isoform X1 [K06689; EC 2.3.2.23]
- 117775632: calpain-2 catalytic subunit-like [K03853; EC 3.4.22.53]
- prkn (117775686): E3 ubiquitin-protein ligase parkin isoform X1 [K04556; EC 2.3.2.31]
- mapk8a (117775780): mitogen-activated protein kinase 8 isoform X1 [K04440; EC 2.7.11.24]
- sar1ab (117775857): secretion associated, Ras related GTPase 1Ab [K07953; EC 3.6.5.-]
- 117776037: calpain-2 catalytic subunit-like [K03853; EC 3.4.22.53]
- 117776079: calpain-1 catalytic subunit-like isoform X1 [K01367; EC 3.4.22.52]
- 117776080: calpain-2 catalytic subunit-like [K03853; EC 3.4.22.53]
- 117776320: ubiquilin [K04523]
- krtcap2 (117776497): keratinocyte-associated protein 2 [K28202]
- hsc70 (117776557): heat shock cognate 71 kDa protein [K03283]
- hspb6 (117776567): heat shock protein beta-6 isoform X1 [K09542]
- sec61b (117776916): protein transport protein Sec61 subunit beta [K09481]
- preb (117777343): prolactin regulatory element-binding protein [K14003]
- derl1 (117777385): derlin-1 [K11519]
- si:ch211-1i11.3 (117777402): mitogen-activated protein kinase kinase kinase 5 [K04426; EC 2.7.11.25]
- 117777415: mannosyl-oligosaccharide 1,2-alpha-mannosidase IA isoform X1 [K01230; EC 3.2.1.113]
- dnajc1 (117777844): dnaJ homolog subfamily C member 1 [K09521]
- 117777864: DnaJ homolog subfamily C member 5 [K09525]
- 117778179: E3 ubiquitin-protein ligase MARCH6-like isoform X1 [K10661; EC 2.3.2.27]
- calr3b (117778191): calreticulin 3b [K08057]
- sec62 (117778280): translocation protein SEC62 isoform X1 [K12275]
- bag1 (117778378): BAG family molecular chaperone regulator 1 [K09555]
- bcl2b (117778459): apoptosis regulator Bcl-2 [K02161]
- dad1 (117778944): dolichyl-diphosphooligosaccharide--protein glycosyltransferase subunit DAD1 [K12668]
- 117779078: protein kinase C substrate 80K-H [K08288]
- 117779098: calpain-1 catalytic subunit-like isoform X1 [K01367; EC 3.4.22.52]
- 117779099: calpain-1 catalytic subunit-like [K01367; EC 3.4.22.52]
- dnajc3b (117779391): dnaJ homolog subfamily C member 3b [K09523]

## Compounds on the reference map, across all species
Calcium cation; (Glc)3 (GlcNAc)2 (Man)9 (Asn)1; (Glc)1 (GlcNAc)2 (Man)9 (Asn)1; (GlcNAc)2 (Man)9 (Asn)1; (GlcNAc)2 (Man)5 (Asn)1; (GlcNAc)2 (Man)8 (Asn)1

## Related pathways
- N-Glycan biosynthesis; Proteasome; Protein export; Apoptosis
